Organism: Glycine max
Source: MapMan bin assignment (PLAZA 5.0)

Genes assigned to this bin (2):
- LOC100782419 (50S ribosomal protein L27-like)
- LOC100817864 (50S ribosomal protein L27)

MapMan bin: Protein biosynthesis > organelle machinery > mitochondrial ribosome > large ribosomal subunit proteome > component mtRPL27
Identifier: 17.7.1.1.24
Parent bin: Protein biosynthesis > organelle machinery > mitochondrial ribosome > large ribosomal subunit proteome
